Organism: Streptomyces lasalocidi. Proteins placed by automatic annotation (unreviewed entries).

Sub-pathway: dimethylallyl diphosphate from (2E)-4-hydroxy-3-methylbutenyl diphosphate
Step 1 of 1: 4-hydroxy-3-methylbut-2-enyl diphosphate reductase (EC 1.17.7.4). Genes: ispH (E4U91_22345, A0A4V6AW54)
  isopentenyl diphosphate + 2 oxidized [2Fe-2S]-[ferredoxin] + H2O = (2E)-4-hydroxy-3-methylbut-2-enyl diphosphate + 2 reduced [2Fe-2S]-[ferredoxin] + 2 H(+) [RHEA:24488]
  dimethylallyl diphosphate + 2 oxidized [2Fe-2S]-[ferredoxin] + H2O = (2E)-4-hydroxy-3-methylbut-2-enyl diphosphate + 2 reduced [2Fe-2S]-[ferredoxin] + 2 H(+) [RHEA:24825]

Sub-pathway: dimethylallyl diphosphate from isopentenyl diphosphate
Step 1 of 1: isopentenyl-diphosphate Delta-isomerase (EC 5.3.3.2). Genes: idi (E4U91_30635, A0A4U5WP05)
  isopentenyl diphosphate = dimethylallyl diphosphate [RHEA:23284]

Pathway: dimethylallyl diphosphate biosynthesis (isoprenoid biosynthesis) in Streptomyces lasalocidi.
